1,2-propanediol degradation in Tumebacillus permanentifrigoris

Class: Polyol metabolism. Proteins placed by automatic annotation (unreviewed entries).

Member: phosphate propanoyltransferase (EC 2.3.1.222). Genes: C7459_10340 (A0A316DBX6)
  propanoyl-CoA + phosphate = propanoyl phosphate + CoA [RHEA:28046]
